Photosynthesis > photophosphorylation > photosystem II > photosynthetic acclimation > thylakoid grana stacking
Erigeron canadensis, MapMan bin assignment (PLAZA 5.0)

Identifier: 1.1.1.5.4
Parent bin: Photosynthesis > photophosphorylation > photosystem II > photosynthetic acclimation
Child terms with annotated genes: Photosynthesis > photophosphorylation > photosystem II > photosynthetic acclimation > thylakoid grana stacking > regulatory factor (RIQ) (2); Photosynthesis > photophosphorylation > photosystem II > photosynthetic acclimation > thylakoid grana stacking > regulatory factor (CURT) (6)

Photosynthesis > photophosphorylation > photosystem II > photosynthetic acclimation > thylakoid grana stacking > regulatory factor (RIQ) (2):
ECA232G0565, ECA246G0920

Photosynthesis > photophosphorylation > photosystem II > photosynthetic acclimation > thylakoid grana stacking > regulatory factor (CURT) (6):
ECA234G4582, ECA247G0981, ECA232G2088, ECA238G3689, ECA236G4382, ECA236G1767
